Adenosylcobalamin biosynthesis in Nocardia colli

Class: Cofactor biosynthesis. Proteins placed by automatic annotation (unreviewed entries).

Sub-pathway: cob(II)yrinate a,c-diamide from precorrin-2 (aerobic route)
Step 9 of 10: hydrogenobyrinic acid a,c-diamide synthase (glutamine-hydrolyzing) (EC 6.3.5.9). Genes: cobB (F3087_31260, A0A5N0E9P4)
  hydrogenobyrinate + 2 L-glutamine + 2 ATP + 2 H2O = hydrogenobyrinate a,c-diamide + 2 L-glutamate + 2 ADP + 2 phosphate + 2 H(+) [RHEA:12544]

Sub-pathway: adenosylcobalamin from cob(II)yrinate a,c-diamide
Step 2 of 7: corrinoid adenosyltransferase (EC 2.5.1.17). Genes: F3087_42805 (A0A5N0DUY3)
  2 cob(II)yrinate a,c diamide + reduced [electron-transfer flavoprotein] + 2 ATP = 2 adenosylcob(III)yrinate a,c-diamide + 2 triphosphate + oxidized [electron-transfer flavoprotein] + 3 H(+) [RHEA:11528]
  2 cob(II)alamin + reduced [electron-transfer flavoprotein] + 2 ATP = 2 adenosylcob(III)alamin + 2 triphosphate + oxidized [electron-transfer flavoprotein] + 3 H(+) [RHEA:28671]
Step 5 of 7: adenosylcobinamide-phosphate guanylyltransferase (EC 2.7.7.62); adenosylcobinamide kinase (EC 2.7.1.156). Genes: F3087_35470 (A0A5N0E4Q9)
  adenosylcob(III)inamide phosphate + GTP + H(+) = adenosylcob(III)inamide-GDP + diphosphate [RHEA:22712]
  adenosylcob(III)inamide + ATP = adenosylcob(III)inamide phosphate + ADP + H(+) [RHEA:15769]
  adenosylcob(III)inamide + GTP = adenosylcob(III)inamide phosphate + GDP + H(+) [RHEA:15765]
Step 7 of 7: adenosylcobinamide-GDP ribazoletransferase (EC 2.7.8.26). Genes: cobS (F3087_35455, A0A5N0E5K7)
  alpha-ribazole + adenosylcob(III)inamide-GDP = adenosylcob(III)alamin + GMP + H(+) [RHEA:16049]
  alpha-ribazole 5'-phosphate + adenosylcob(III)inamide-GDP = adenosylcob(III)alamin 5'-phosphate + GMP + H(+) [RHEA:23560]

Not placed at a step:
Other members. Genes: cobD (F3087_44130, A0A5N0DKA2), cobM (F3087_43375, A0A5N0DRL8), cobQ (F3087_31215, A0A5N0E7M8), cobJ (F3087_25830, A0A5N0E9C3), F3087_25815 (A0A5N0EBG3), F3087_25835 (A0A5N0EC06), cbiE (F3087_25810, A0A5N0ED14)
